One subsystem of EMBL GEMs Amycolatopsis benzoatilytica AK 16 65, a genome-scale metabolic model of Amycolatopsis benzoatilytica AK 16 65: 6 reactions and 7 genes.
The model file names no subsystems; reactions are grouped by the subsystem or pathway that their identifiers have in BiGG, VMH, KEGG or MetaCyc, so a group may be only a fragment of its pathway.

1. Lysine oxygenase, EC 1.13.12.2
   L-Lysine + O2 → CO2 + H+ + H2O + 5-Aminopentanamide  (cytosol)
   Genes: WP_020661255.1

2. APENTAMAH, EC 3.5.1.30
   H2O + 5-Aminopentanamide → 5-Aminopentanoate + Ammonia  (cytosol)
   Genes: WP_020661254.1

3. 5-aminopentanoate:2-oxoglutarate aminotransferase, EC 2.6.1.48
   2-Oxoglutarate + 5-Aminopentanoate ⇌ L-Glutamate + 5-Oxopentanoate  (cytosol)
   Genes: WP_020665071.1

4. Glutarate-semialdehyde:NAD+ oxidoreductase, EC 1.2.1.20
   H2O + NAD+ + 5-Oxopentanoate → 2 H+ + NADH + Glutarate  (cytosol)
   Genes: WP_020657509.1 or WP_020663055.1 or WP_020665072.1

5. Glutaryl-CoA synthetase, EC 6.2.1.6
   ATP + CoA + Glutarate → ADP + Phosphate + Glutaryl-CoA  (cytosol)

6. Glutaryl-CoA dehydrogenase (citosol), EC 1.3.99.7
   FAD + H+ + Glutaryl-CoA → Crotonoyl-CoA + CO2 + FADH2  (cytosol)
   Genes: WP_020661218.1

Subsystem: Lysine metabolism